Phytohormone action > signalling peptides > NCRP (non-cysteine-rich-peptide) category > CIF-peptide activity > TWS-precursor polypeptide (TWS1)
Sorghum bicolor, MapMan bin assignment (PLAZA 5.0)

Identifier: 11.10.1.4.1
Parent bin: Phytohormone action > signalling peptides > NCRP (non-cysteine-rich-peptide) category > CIF-peptide activity

Genes assigned to this bin (1):
- LOC110433015 (uncharacterized LOC110433015)
